Pathway: Tyrosine metabolism - Providencia hangzhouensis
KEGG pathway phag00350
Organism: Providencia hangzhouensis (Prokaryotes > Bacteria > Enterobacteria > Providencia)
Derived from the reference map by orthology, which does not show that the pathway is active here.
Class: Metabolism > Amino acid metabolism

Homoprotocatechuate degradation, homoprotocatechuate => 2-oxohept-3-enedioate (module M00533, complete in this genome):
1) 3,4-Dihydroxyphenylacetate <=> 2-Hydroxy-5-carboxymethylmuconate semialdehyde. 3,4-Dihydroxyphenylacetate + Oxygen <=> 2-Hydroxy-5-carboxymethylmuconate semialdehyde (R03303, EC 1.13.11.15). Catalysed by 3,4-dihydroxyphenylacetate 2,3-dioxygenase: hpaD (PZ638_03995).
2) 2-Hydroxy-5-carboxymethylmuconate semialdehyde <=> 5-Carboxymethyl-2-hydroxymuconate. 2-Hydroxy-5-carboxymethylmuconate semialdehyde + NAD+ + H2O <=> 5-Carboxymethyl-2-hydroxymuconate + NADH + H+ (R04418, EC 1.2.1.60). Catalysed by 5-carboxymethyl-2-hydroxymuconic-semialdehyde dehydrogenase: hpaE (PZ638_04000).
3) 5-Carboxymethyl-2-hydroxymuconate <=> 5-Carboxy-2-oxohept-3-enedioate (R04379, EC 5.3.3.10). Catalysed by 5-carboxymethyl-2-hydroxymuconate isomerase: PZ638_03990.
4) 5-Carboxy-2-oxohept-3-enedioate => 2-Hydroxyhepta-2,4-dienedioate. 5-Carboxy-2-oxohept-3-enedioate <=> 2-Hydroxyhepta-2,4-dienedioate + CO2 (R04380, EC 4.1.1.68). Catalysed by 5-oxopent-3-ene-1,2,5-tricarboxylate decarboxylase / 2-hydroxyhepta-2,4-diene-1,7-dioate isomerase: PZ638_04005, PZ638_04010.
5) 2-Hydroxyhepta-2,4-dienedioate <=> 2-Oxohept-3-enedioate. 2-Oxohept-3-enedioate <=> 2-Hydroxyhepta-2,4-dienedioate (R04134, EC 5.3.3.-). Catalysed by 5-oxopent-3-ene-1,2,5-tricarboxylate decarboxylase / 2-hydroxyhepta-2,4-diene-1,7-dioate isomerase: PZ638_04005, PZ638_04010.

Further reactions:
  L-Tyrosine <=> 3-(4-Hydroxyphenyl)pyruvate. L-Tyrosine + 2-Oxoglutarate <=> 3-(4-Hydroxyphenyl)pyruvate + L-Glutamate (R00734, EC 2.6.1.1, 2.6.1.57, 2.6.1.9). Catalysed by aspartate aminotransferase: PZ638_14190; histidinol-phosphate aminotransferase: PZ638_09310, hisC (PZ638_14650); aromatic-amino-acid transaminase: PZ638_02560.
  3,4-Dihydroxyphenylacetaldehyde => 3,4-Dihydroxyphenylacetate. 3,4-Dihydroxyphenylacetaldehyde + NAD+ + H2O <=> 3,4-Dihydroxyphenylacetate + NADH + H+ (R03300, EC 1.2.1.39). Catalysed by phenylacetaldehyde dehydrogenase: PZ638_02860.
  4-Hydroxyphenylacetaldehyde <=> 4-Hydroxyphenylacetate. 4-Hydroxyphenylacetaldehyde + NAD+ + H2O <=> 4-Hydroxyphenylacetate + NADH + H+ (R02695, EC 1.2.1.39). Catalysed by phenylacetaldehyde dehydrogenase: PZ638_02860.
  2,5-Dihydroxybenzoate => Maleylpyruvate. 2,5-Dihydroxybenzoate + Oxygen <=> Maleylpyruvate (R02656, EC 1.13.11.4). Catalysed by gentisate 1,2-dioxygenase: PZ638_02310.
  4-Hydroxyphenylacetate => 3,4-Dihydroxyphenylacetate. 4-Hydroxyphenylacetate + Oxygen + NADH + H+ <=> 3,4-Dihydroxyphenylacetate + NAD+ + H2O (R02698, EC 1.14.14.9). Catalysed by 4-hydroxyphenylacetate 3-monooxygenase: hpaB (PZ638_03955); flavin reductase (NADH): hpaC (PZ638_03950).
  2-Hydroxyhepta-2,4-dienedioate => 2,4-Dihydroxyhept-2-enedioate. 2-Hydroxyhepta-2,4-dienedioate + H2O <=> 2,4-Dihydroxyhept-2-enedioate (R06897, EC 4.2.1.-). Catalysed by 2-oxo-hept-3-ene-1,7-dioate hydratase: hpaH (PZ638_03975).
  2,4-Dihydroxyhept-2-enedioate => Succinate semialdehyde. Succinate semialdehyde + Pyruvate <=> 2,4-Dihydroxyhept-2-enedioate (R01647, EC 4.1.2.52). Catalysed by 4-hydroxy-2-oxoheptanedioate aldolase: hpaI (PZ638_03970).
  Succinate semialdehyde => Succinate. Succinate semialdehyde + NAD+ + H2O <=> Succinate + NADH + H+ (R00713, EC 1.2.1.16). Catalysed by succinate-semialdehyde dehydrogenase / glutarate-semialdehyde dehydrogenase: PZ638_02935, PZ638_03980.
  Succinate semialdehyde => Succinate. Succinate semialdehyde + NADP+ + H2O <=> Succinate + NADPH + H+ (R00714, EC 1.2.1.16, 1.2.1.79). Catalysed by succinate-semialdehyde dehydrogenase / glutarate-semialdehyde dehydrogenase: PZ638_02935, PZ638_03980.
  2-Oxohept-3-enedioate => 2,4-Dihydroxyhept-2-enedioate. 2-Oxohept-3-enedioate + H2O <=> 2,4-Dihydroxyhept-2-enedioate (R04132, EC 4.2.1.-). Catalysed by 2-oxo-hept-3-ene-1,7-dioate hydratase: hpaH.
  3-Hydroxyphenylacetate => 3,4-Dihydroxyphenylacetate. 3-Hydroxyphenylacetate + Oxygen + NADH + H+ <=> 3,4-Dihydroxyphenylacetate + NAD+ + H2O (R03299, EC 1.14.14.9). Catalysed by 4-hydroxyphenylacetate 3-monooxygenase: hpaB; flavin reductase (NADH): hpaC.
  3,4-Dihydroxyphenylethyleneglycol <=> 3,4-Dihydroxymandelaldehyde. 3,4-Dihydroxyphenylethyleneglycol + NAD+ <=> 3,4-Dihydroxymandelaldehyde + NADH + H+ (R04880, EC 1.1.1.1). Catalysed by S-(hydroxymethyl)glutathione dehydrogenase / alcohol dehydrogenase: PZ638_06550; acetaldehyde dehydrogenase / alcohol dehydrogenase: adhE (PZ638_10210).

Modules complete in this genome:
  Homoprotocatechuate degradation, homoprotocatechuate => 2-oxohept-3-enedioate (M00533)
